L-leucine biosynthesis in Cesiribacter andamanensis AMV16

Class: Amino-acid biosynthesis. Proteins placed by automatic annotation (unreviewed entries).

Sub-pathway: L-leucine from 3-methyl-2-oxobutanoate
Step 2 of 4: 3-isopropylmalate dehydratase (EC 4.2.1.33). Genes: leuD (ADICEAN_04163, M7NQC2)
  (2R,3S)-3-isopropylmalate = (2S)-2-isopropylmalate [RHEA:32287]
Step 3 of 4: 3-isopropylmalate dehydrogenase (EC 1.1.1.85). Genes: leuB (ADICEAN_04164, M7NFX6)
  (2R,3S)-3-isopropylmalate + NAD(+) = 4-methyl-2-oxopentanoate + CO2 + NADH [RHEA:32271]
Step 4 of 4: branched-chain-amino-acid transaminase (EC 2.6.1.42). Genes: ilvE_3 (ADICEAN_03250, M7MYU0)
  L-leucine + 2-oxoglutarate = 4-methyl-2-oxopentanoate + L-glutamate [RHEA:18321]
  L-isoleucine + 2-oxoglutarate = (S)-3-methyl-2-oxopentanoate + L-glutamate [RHEA:24801]
  L-valine + 2-oxoglutarate = 3-methyl-2-oxobutanoate + L-glutamate [RHEA:24813]
Step 4 of 4: branched-chain-amino-acid transaminase (EC 2.6.1.42). Genes: ilvE_2 (ADICEAN_02832, M7NJS0)
  L-leucine + 2-oxoglutarate = 4-methyl-2-oxopentanoate + L-glutamate [RHEA:18321]
  L-valine + 2-oxoglutarate = 3-methyl-2-oxobutanoate + L-glutamate [RHEA:24813]
  L-isoleucine + 2-oxoglutarate = (S)-3-methyl-2-oxopentanoate + L-glutamate [RHEA:24801]
